Organism: Durio zibethinus. Proteins placed by automatic annotation (unreviewed entries).

Member: ribonucleoside-diphosphate reductase (EC 1.17.4.1). Genes: LOC111292457 (A0A6P5YJ91), LOC111315727 (A0A6P6B9A4)
  a 2'-deoxyribonucleoside 5'-diphosphate + [thioredoxin]-disulfide + H2O = a ribonucleoside 5'-diphosphate + [thioredoxin]-dithiol [RHEA:23252]

Pathway: DNA replication (genetic information processing) in Durio zibethinus.
